L-leucine biosynthesis in Microbacterium laevaniformans

Class: Amino-acid biosynthesis. Proteins placed by automatic annotation (unreviewed entries).

Sub-pathway: L-leucine from 3-methyl-2-oxobutanoate
Step 1 of 4: 2-isopropylmalate synthase (EC 2.3.3.13). Genes: leuA (Mlaev_01880, A0A150HDI9)
  3-methyl-2-oxobutanoate + acetyl-CoA + H2O = (2S)-2-isopropylmalate + CoA + H(+) [RHEA:21524]
Step 2 of 4: 3-isopropylmalate dehydratase (EC 4.2.1.33). Genes: leuC (Mlaev_02587, A0A150H6S8), leuD (Mlaev_02588, A0A150H6V7)
  (2R,3S)-3-isopropylmalate = (2S)-2-isopropylmalate [RHEA:32287]
Step 3 of 4: 3-isopropylmalate dehydrogenase (EC 1.1.1.85). Genes: leuB (Mlaev_02560, A0A150H6N0)
  (2R,3S)-3-isopropylmalate + NAD(+) = 4-methyl-2-oxopentanoate + CO2 + NADH [RHEA:32271]
Step 4 of 4: branched-chain-amino-acid transaminase (EC 2.6.1.42). Genes: ilvE (Mlaev_02561, A0A150H7E6)
  L-leucine + 2-oxoglutarate = 4-methyl-2-oxopentanoate + L-glutamate [RHEA:18321]
  L-isoleucine + 2-oxoglutarate = (S)-3-methyl-2-oxopentanoate + L-glutamate [RHEA:24801]
  L-valine + 2-oxoglutarate = 3-methyl-2-oxobutanoate + L-glutamate [RHEA:24813]
